A KEGG organism pathway
Organism: Chromobacterium phragmitis IIBBL 274-1 (Prokaryotes > Bacteria > Betaproteobacteria > Chromobacterium)
Genes are placed on KEGG's reference pathway by orthology. The organism may not use every step.

Reaction sequence 1 (genes listed for only part of it):
Step 1: Hydroxyproline <=> cis-4-Hydroxy-D-proline (R03296, EC 5.1.1.8). Catalysed by 4-hydroxyproline epimerase: DK843_22060.
Step 2: cis-4-Hydroxy-D-proline => 1-Pyrroline-4-hydroxy-2-carboxylate. Reaction R11428. No gene is listed for this step.
Step 3: 1-Pyrroline-4-hydroxy-2-carboxylate => 2,5-Dioxopentanoate. 1-Pyrroline-4-hydroxy-2-carboxylate + H2O <=> 2,5-Dioxopentanoate + Ammonia (R02280, EC 3.5.4.22). Catalysed by 1-pyrroline-4-hydroxy-2-carboxylate deaminase: DK843_22065.
Step 4: 2,5-Dioxopentanoate => 2-Oxoglutarate. 2,5-Dioxopentanoate + NADP+ + H2O <=> 2-Oxoglutarate + NADPH + H+ (R00264, EC 1.2.1.26). Catalysed by 2,5-dioxopentanoate dehydrogenase: DK843_22070.

Further reactions:
* L-Alanine <=> D-Alanine (R00401, EC 5.1.1.1). Catalysed by alanine racemase: alr (DK843_09585), alr (DK843_22220).
* D-Alanine => D-Alanyl-D-alanine. ATP + 2 D-Alanine <=> ADP + Orthophosphate + D-Alanyl-D-alanine (R01150, EC 6.3.2.4). Catalysed by D-alanine-D-alanine ligase: DK843_02510, DK843_15190.
* L-Aspartate <=> D-Aspartate (R00491, EC 5.1.1.13). Catalysed by aspartate racemase: DK843_14080.
* D-Glutamine => D-Glutamate. D-Glutamine + H2O <=> D-Glutamate + Ammonia (R01579, EC 3.5.1.2). Catalysed by glutaminase: DK843_16165.
* D-Glutamate => UDP-N-acetylmuramoyl-L-alanyl-D-glutamate. ATP + UDP-N-acetylmuramoyl-L-alanine + D-Glutamate <=> ADP + Orthophosphate + UDP-N-acetylmuramoyl-L-alanyl-D-glutamate (R02783, EC 6.3.2.9). Catalysed by UDP-N-acetylmuramoylalanine--D-glutamate ligase: DK843_15170.
* L-Glutamate <=> D-Glutamate (R00260, EC 5.1.1.3). Catalysed by glutamate racemase: murI (DK843_19160).
* D-Serine <=> Pyruvate. D-Serine <=> Pyruvate + Ammonia (R00221, EC 4.3.1.18). Catalysed by D-serine dehydratase: dsdA (DK843_03175).
* D-Phenylalanine => Phenylpyruvate. D-Phenylalanine + H2O + Quinone <=> Phenylpyruvate + Ammonia + Hydroquinone (R01374, EC 1.4.5.1). Catalysed by D-amino-acid dehydrogenase: DK843_09015, DK843_22215.
* LL-2,6-Diaminoheptanedioate <=> meso-2,6-Diaminoheptanedioate (R02735, EC 5.1.1.7). Catalysed by diaminopimelate epimerase: DK843_02775.
* meso-2,6-Diaminoheptanedioate => L-Lysine. meso-2,6-Diaminoheptanedioate <=> L-Lysine + CO2 (R00451, EC 4.1.1.20). Catalysed by diaminopimelate decarboxylase: DK843_09340.

The pathway described above: D-Amino acid metabolism - Chromobacterium phragmitis IIBBL 274-1
KEGG pathway chrb00470
Class: Metabolism > Metabolism of other amino acids
